Pathway: RNA polymerase - Bartonella ancashensis
KEGG pathway banc03020
Organism: Bartonella ancashensis (Prokaryotes > Bacteria > Alphaproteobacteria > Bartonella)
Genes are placed on KEGG's reference pathway by orthology. The organism may not use every step.
Class: Genetic Information Processing > Transcription

Genes:
* PU02_1097: DNA-directed RNA polymerase beta subunit [K03043; EC 2.7.7.6]
* PU02_1096: DNA-directed RNA polymerase beta' subunit [K03046; EC 2.7.7.6]
* PU02_0884: DNA-directed RNA polymerase alpha subunit [K03040; EC 2.7.7.6]
* PU02_1191: DNA-directed RNA polymerase omega subunit [K03060; EC 2.7.7.6]
